Organism: Brassica napus
Source: MapMan bin assignment (PLAZA 5.0)

Nitrogen assimilation (215):
A01p06290, A01p15300, A01p16050, A01p25870, A01p26550, A01p26560, A01p36560, A01p41280, A02p02620, A02p03650, A02p05640, A02p12840, A02p13560, A02p15270, A02p21820, A02p44350, A02p44360, A02p44390, A03p03260, A03p05070, A03p15140, A03p17110, A03p19580, A03p23150, A03p24960,
A03p27710, A03p40430, A03p54920, A03p61170, A03p68080, A04p00410, A04p01690, A04p09810, A04p10760, A04p17870, A04p17880, A04p23260, A04p23670, A04p27020, A04p31400, A04p35090, A05p00140, A05p10110, A05p14670, A05p14930, A05p31990, A05p43460, A06p02290, A06p04440, A06p05160,
A06p05170, A06p08440, A06p09380, A06p15110, A06p21590, A06p21620, A06p42520, A07p05130, A07p12670, A07p17070, A07p17080, A07p17090, A07p17100, A07p26170, A07p27850, A07p30320, A07p35090, A07p38300, A07p40420, A07p43060, A08p02540, A08p05610, A08p09830, A08p10480, A08p32360,
A08p32540, A08p32990, A08p35320, A09p09750, A09p09760, A09p10810, A09p13240, A09p14630, A09p15940, A09p25020, A09p43630, A09p52560, A09p54810, A09p56910, A09p59610, A09p64090, A09p66020, A09p66030, A09p66760, A10p05400, A10p08490, A10p08760, A10p17980, A10p18000, A10p20150,
A10p21340, A10p22640, A10p29180, A10p32000, BNapus_Darmor_BZH_scaffold_38p00170, BNapus_Darmor_BZH_scaffold_38p02310, BNapus_Darmor_BZH_scaffold_78p00430, C01p06930, C01p19230, C01p20040, C01p29650, C01p32760, C01p33790, C01p33800, C01p45930, C01p46390, C02p03130, C02p05080, C02p07100, C02p08440, C02p11470, C02p20890, C02p21870, C02p25120, C02p35110,
C02p64740, C02p64760, C02p64770, C02p64780, C03p03690, C03p05800, C03p17640, C03p20210, C03p22840, C03p27570, C03p29730, C03p31140, C03p33420, C03p49240, C03p69670, C03p69740, C03p90270, C04p00060, C04p12490, C04p19520, C04p19950, C04p29120, C04p30270, C04p32320, C04p43320,
C04p44480, C04p52770, C04p52790, C04p53630, C04p60120, C04p64430, C04p68830, C04p72990, C05p04980, C05p06210, C05p06220, C05p10040, C05p17320, C05p43860, C06p03010, C06p06880, C06p28470, C06p30820, C06p35070, C06p41180, C06p46360, C06p48770, C06p51710, C07p08190, C07p18820,
C07p24930, C07p24940, C07p24950, C07p24960, C07p34680, C07p53310, C07p57870, C07p59030, C08p03510, C08p06200, C08p06210, C08p15220, C08p15750, C08p16070, C08p25660, C08p35320, C08p37670, C08p39870, C08p42910, C08p46550, C08p47690, C08p50180, C08p50190, C08p50980, C09p11510,
C09p11520, C09p12780, C09p15730, C09p17700, C09p19200, C09p32010, C09p38740, C09p38850, C09p53500, C09p53530, C09p56700, C09p58810, C09p60580, C09p69570, C09p72720

Sulfur assimilation (45):
A01p00820 A01p13370 A01p23000 A01p41670 A02p30850 A03p36630 A03p43020 A03p45270 A03p53180 A03p65790 A03p67470 A05p25820 A05p43480 A06p11420 A06p16130 A06p32900 A06p47710 A08p23190 A08p29600 A09p10490 A09p26210 A10p31510 C01p00930 C01p16090 C01p28590
C02p40230 C02p44260 C02p48410 C03p44270 C03p52830 C03p56120 C03p59570 C03p78550 C04p28100 C05p13540 C05p18470 C05p40210 C07p26310 C07p51550 C07p62770 C08p19810 C09p10870 C09p12460 C09p33300 C09p72200

Phosphorus assimilation (158):
A02p33270, A05p43050, C07p54220, A04p07190, C08p53100, C06p50660, A09p20440, C04p66990, A01p31060, A09p40140, A07p28490, C09p04160, C02p43930, A06p16860, A02p27810, C09p25820, C05p19440, C03p32270, C06p32040, C06p50630, C06p41130, C03p25760, A10p01510, A09p20340, C08p10980,
A05p07270, A02p27840, C07p25930, A09p12880, C09p25800, C02p57590, C04p65010, C03p29870, C06p40440, A09p62540, A05p07280, A07p31810, C06p37360, A08p19970, A07p35140, C09p25740, A08p27470, C02p43910, C03p53380, A06p10040, A03p43430, A09p62520, A07p42090, C07p33730, C06p50640,
C07p56350, A09p47640, C02p43960, BNapus_Darmor_BZH_scaffold_38p01770, A09p05030, A04p33640, C04p40750, C04p66980, C07p06680, C02p33020, C03p57620, A02p27860, A03p26900, A03p41470, A05p07260, C09p15270, A04p29710, A02p36300, A04p29690, C04p37810, C09p61760, C02p17530, A03p18570, A03p09850, C09p05440,
C01p10900, A04p05150, A02p20700, A06p47910, A08p29190, C06p09080, C08p27430, A07p09020, C07p33760, A01p09320, C07p25940, C06p50650, A06p10030, A03p21760, A09p20050, A09p03940, A06p47890, C01p15850, A03p21750, A09p20430, C05p24240, A04p25960, C02p55270, C07p25950, A08p21210,
A10p23530, C01p39580, C08p20420, C08p07880, A09p68490, C05p11840, C02p43920, C02p43950, A07p42070, A09p24260, A06p43210, C04p08730, C04p63250, A06p10020, A01p31590, A07p42080, A04p27490, A09p24280, C01p40420, A02p27830, A07p35750, C09p31140, C08p46090, C09p25780, A03p46140,
A03p25030, A06p47900, C05p11850, C07p13980, C07p12860, C04p71400, C09p25730, A09p20450, A06p43240, A09p20360, A09p45250, C02p51150, C09p25440, C08p46080, C05p01480, C03p21630, C08p29850, C09p25810, C03p25770, C05p11820, C05p11800, A02p06070, C09p25720, A02p15300, C02p43990,
C05p19420, C02p25150, C03p11430, A07p04200, A09p20350, C09p31130, A02p27820, C02p43940

Metal homeostasis (259):
A01p01190, A01p07790, A01p11600, A01p11610, A01p11640, A01p11660, A01p15380, A01p17740, A01p25820, A01p27460, A01p31860, A01p34880, A01p36030, A01p36670, A01p39980, A01p40630, A02p05110, A02p06410, A02p07260, A02p07270, A02p09370, A02p10100, A02p17240, A02p27030, A02p32320,
A02p40810, A03p00210, A03p01250, A03p01750, A03p02000, A03p10190, A03p11810, A03p11820, A03p14490, A03p26390, A03p35620, A03p35630, A03p37860, A03p38280, A03p40300, A03p45160, A03p46210, A03p51970, A03p51980, A03p55050, A04p03650, A04p03660, A04p03670, A04p03710, A04p03920,
A04p07640, A04p08770, A04p15820, A04p17240, A04p17250, A04p17280, A04p21360, A04p31440, A04p34400, A05p01290, A05p02160, A05p07590, A05p08060, A05p17470, A05p19670, A05p19770, A05p31360, A05p35770, A05p36600, A05p38220, A05p40260, A06p05980, A06p20650, A06p27240, A06p34770,
A06p35200, A06p44090, A07p04120, A07p05320, A07p08730, A07p08740, A07p09270, A07p18700, A07p22730, A07p22850, A07p23180, A07p23190, A07p32960, A07p37550, A08p00650, A08p02970, A08p04760, A08p19270, A08p22060, A08p22900, A09p00600, A09p03250, A09p10690, A09p11170, A09p11330,
A09p34080, A09p49080, A09p49220, A09p49890, A09p49900, A09p49910, A09p57290, A09p57310, A09p57330, A09p69140, A09p69150, A09p69160, A10p00420, A10p08720, A10p11000, A10p11970, A10p13270, A10p16440, A10p16470, A10p19370, A10p20800, A10p31170, C01p01350, C01p02970, C01p08680,
C01p13690, C01p13700, C01p13720, C01p13790, C01p19330, C01p22410, C01p32730, C01p32980, C01p35310, C01p40750, C01p41470, C01p44290, C01p45880, C01p46560, C01p50980, C01p52250, C02p02020, C02p10160, C02p12670, C02p12680, C02p12690, C02p15520, C02p16750, C02p18190, C02p28880,
C02p42790, C02p49920, C02p60710, C03p00360, C03p01610, C03p01890, C03p02160, C03p02350, C03p11710, C03p13870, C03p13880, C03p16920, C03p31680, C03p43250, C03p43270, C03p45930, C03p46480, C03p49040, C03p56030, C03p57730, C03p57770, C03p67020, C03p71080, C03p78980, C03p80340,
C03p82380, C03p82410, C03p88740, C03p89910, C03p92710, C04p01420, C04p09070, C04p09080, C04p09960, C04p18890, C04p23350, C04p35500, C04p35520, C04p35560, C04p35570, C04p35580, C04p36280, C04p41310, C04p50220, C04p52060, C04p52080, C04p52090, C04p57310, C04p68850, C04p72200,
C05p00460, C05p07250, C05p31510, C05p32700, C05p33020, C05p47660, C05p54230, C05p55030, C05p57040, C05p57460, C05p59100, C05p59340, C06p16060, C06p23270, C06p23430, C06p23960, C06p23990, C06p24000, C06p24010, C06p39180, C06p45290, C07p06520, C07p08470, C07p13560, C07p13570,
C07p14320, C07p29350, C07p43360, C07p50520, C07p50530, C07p50540, C07p53370, C07p61510, C08p05130, C08p31400, C08p31560, C08p32250, C08p32280, C08p32290, C08p40370, C08p40400, C08p40420, C08p53710, C08p53720, C09p00260, C09p03450, C09p12690, C09p13160, C09p31290, C09p38720,
C09p43440, C09p45080, C09p47150, C09p51490, C09p51530, C09p51550, C09p55580, C09p57670, C09p71780

MapMan bin: Nutrient uptake
Identifier: 25
Child terms with annotated genes: Nutrient uptake > nitrogen assimilation (215); Nutrient uptake > sulfur assimilation (45); Nutrient uptake > phosphorus assimilation (158); Nutrient uptake > metal homeostasis (259)
